Organism: Pseudovibrio denitrificans. Proteins placed by automatic annotation (unreviewed entries).

Sub-pathway: acetyl-CoA from acetate
Step 1 of 2: acetate kinase (EC 2.7.2.1). Genes: ackA (SAMN05444141_106220, A0A1I7CP51), ackA (SAMN05444141_107213, A0A1I7D2I0)
  acetate + ATP = acetyl phosphate + ADP [RHEA:11352]

Pathway: acetyl-CoA biosynthesis (metabolic intermediate biosynthesis) in Pseudovibrio denitrificans.
